Purine salvage in Atribacter laminatus RT761

Genome GCF_015775515.1 (Other_Bacteria); 3 of 5 orthologous groups present.

- XapA, Purine nucleoside phosphorylase (COG0005; EC 2.4.2.1): RT761_RS07795 (WP_218110865.1, 276 aa)
  (1) a purine D-ribonucleoside + phosphate = a purine nucleobase + alpha-D-ribose 1-phosphate. (2) a purine 2'-deoxy-D-ribonucleoside + phosphate = a purine nucleobase + 2-deoxy-alpha-D-ribose 1-phosphate
- Apt, Adenine/guanine phosphoribosyltransferases (COG0503; EC 2.4.2.7): RT761_RS09755 (WP_218111231.1, 171 aa)
  AMP + diphosphate = 5-phospho-alpha-D-ribose 1-diphosphate + adenine
- HptA, Hypoxanthine-guanine phosphoribosyltransferase (COG0634; EC 2.4.2.8): RT761_RS09940 (WP_218111267.1, 181 aa), RT761_RS13880 (WP_218112016.1, 189 aa)
  IMP + diphosphate = hypoxanthine + 5-phospho-alpha-D-ribose 1-diphosphate
Not found in this genome: DeoD (COG0813), Hpt1 (COG2236)
